Organism: Erpornis zantholeuca. Proteins placed by automatic annotation (unreviewed entries).

Other members. Genes: Pts (ERPZAN_R01534, A0A7L2XJ23)

Pathway: tetrahydrobiopterin biosynthesis (cofactor biosynthesis) in Erpornis zantholeuca.
